MapMan bin: Protein biosynthesis > ribosome biogenesis > large ribosomal subunit (LSU) > LSU proteome > component RPL37a
Species: Prasinoderma coloniale
Database: MapMan bin assignment (PLAZA 5.0)
Identifier: 17.1.2.1.40
Parent bin: Protein biosynthesis > ribosome biogenesis > large ribosomal subunit (LSU) > LSU proteome

Genes assigned to this bin (1):
- PRCOL_00005654
